ATP8B4: predicted functional interactions
Reactome functional interaction network. Organism: Homo sapiens.

- ATP8B4 has a predicted functional interaction (classifier score) with ATP10A (0.90), ATP10B (0.90), ATP10D (0.90), ATP11A (0.91), ATP11B (0.94), ATP11C (0.88), ATP8B2 (0.99), ATP8B3 (0.95), ATP9A (0.95), ATP9B (0.90), TMEM30A (0.89), TMEM30B (0.90).